A KEGG organism pathway
Organism: Yinghuangia sp. ASG 101 (Prokaryotes > Bacteria > Actinomycetota > Yinghuangia)
Genes are placed on KEGG's reference pathway by orthology. The organism may not use every step.

Reaction sequence 1:
1) D-Galactose <=> alpha-D-Galactose (R10619, EC 5.1.3.3). Catalysed by aldose 1-epimerase: LO772_29200.
2) alpha-D-Galactose => alpha-D-Galactose 1-phosphate. ATP + alpha-D-Galactose <=> ADP + alpha-D-Galactose 1-phosphate (R01092, EC 2.7.1.6). Catalysed by galactokinase: galK (LO772_29195).
3) alpha-D-Galactose 1-phosphate + UDP-glucose <=> UDP-alpha-D-galactose + D-Glucose 1-phosphate. UDP-glucose + alpha-D-Galactose 1-phosphate <=> D-Glucose 1-phosphate + UDP-alpha-D-galactose (R00955, EC 2.7.7.12). Catalysed by UDPglucose--hexose-1-phosphate uridylyltransferase: galT (LO772_29185).
4) UDP-alpha-D-galactose <=> UDP-glucose. UDP-glucose <=> UDP-alpha-D-galactose (R00291, EC 5.1.3.2). Catalysed by UDP-glucose 4-epimerase: galE (LO772_09145), LO772_19930, LO772_23105, galE (LO772_29190).

Further reactions:
- D-Galactonate => 2-Dehydro-3-deoxy-D-galactonate. D-Galactonate <=> 2-Dehydro-3-deoxy-D-galactonate + H2O (R03033, EC 4.2.1.6). Catalysed by galactonate dehydratase: dgoD (LO772_20070), LO772_29225.
- D-Tagatose 6-phosphate <=> D-Tagatose 1,6-bisphosphate. D-Tagatose 6-phosphate + ATP <=> D-Tagatose 1,6-bisphosphate + ADP (R03236, EC 2.7.1.11). Catalysed by ATP-dependent phosphofructokinase / diphosphate-dependent phosphofructokinase: LO772_24355.
- D-Galactose <=> D-Tagatose (R13545, EC 5.3.1.4). Catalysed by L-arabinose isomerase: LO772_19520.
- Lactose => alpha-D-Glucose + D-Galactose. Lactose + H2O <=> alpha-D-Glucose + D-Galactose (R01678, EC 3.2.1.23). Catalysed by beta-galactosidase: LO772_30115, LO772_32000, LO772_34100.
- alpha-D-Glucose <=> alpha-D-Glucose 6-phosphate. ATP + alpha-D-Glucose <=> ADP + alpha-D-Glucose 6-phosphate (R01786, EC 2.7.1.2). Catalysed by glucokinase: glk (LO772_17270); glucokinase: LO772_02615, LO772_03915, LO772_24320, LO772_30135.
- Galactan => D-Galactose. Galactan + H2O <=> D-Galactose + Galactan (R01105, EC 3.2.1.23). Catalysed by beta-galactosidase: LO772_30115, LO772_32000, LO772_34100.
- Sucrose => D-Glucose + D-Fructose. Sucrose + H2O <=> D-Fructose + D-Glucose (R00801, EC 3.2.1.20). Catalysed by alpha-glucosidase: LO772_22920.
- D-Glucose 1-phosphate <=> UDP-glucose. UTP + D-Glucose 1-phosphate <=> Diphosphate + UDP-glucose (R00289, EC 2.7.7.9). Catalysed by UTP--glucose-1-phosphate uridylyltransferase: LO772_20530.

Name of this pathway: Galactose metabolism - Yinghuangia sp. ASG 101
KEGG pathway yia00052
Class: Metabolism > Carbohydrate metabolism

Modules complete in this genome:
- Galactose degradation, Leloir pathway, galactose => alpha-D-glucose-1P (M00632)
- UDP-Gal biosynthesis, Gal => UDP-Gal (M00554)
